S-adenosyl-L-methionine biosynthesis in Pseudonocardia hydrocarbonoxydans

Class: Amino-acid biosynthesis. Proteins placed by automatic annotation (unreviewed entries).

Sub-pathway: S-adenosyl-L-methionine from L-methionine
Step 1 of 1: methionine adenosyltransferase (EC 2.5.1.6). Genes: metK (PHY01_01520, A0A4Y3WIZ9)
  L-methionine + ATP + H2O = S-adenosyl-L-methionine + phosphate + diphosphate [RHEA:21080]
